Organism: Fragaria vesca
Source: MapMan bin assignment (PLAZA 5.0)

Genes assigned to this bin (4):
FvH4_5g01270, FvH4_5g01274, FvH4_5g01290, FvH4_7g12760

MapMan bin: Lipid metabolism > lipid degradation > phospholipase activities > phospholipase D activities > phospholipase D (PLD-beta/gamma)
Identifier: 5.7.2.4.2
Parent bin: Lipid metabolism > lipid degradation > phospholipase activities > phospholipase D activities
